Corynebacterium-Pseudopelargi (paromita98/RECONSTRUCTION-OF-GENOME-SCALE-METABOLIC-MODEL): flavin biosynthesis III (fungi)
Organism: Corynebacterium pseudopelargi
11 reactions and 2 genes.

reaction | equation | compartment | EC | gene rule | PMID
rxn00300_c0: GTP 7,8-8,9-dihydrolase (diphosphate-forming) | 3 H2O + GTP => PPi + 3 H+ + Formate + 2,5-Diamino-6-(5'-phosphoribosylamino)-4-pyrimidineone | cytosol | 3.5.4.25 | NZ_CP033898_1_1129636_1130874 | -
rxn02475_c0: 2,5-Diamino-6-hydroxy-4-(5-phosphoribosylamino)-pyrimidine 2-aminohydrolase | H2O + H+ + 2,5-Diamino-6-(5'-phosphoribosylamino)-4-pyrimidineone => NH3 + 5-Amino-6--5-phosphoribosylaminouracil | cytosol | 3.5.4.26 | - | -
rxn10504_c0: 2,5-diamino-6-(5-phospho-D-ribitylamino)pyrimidin-4(3H)-one:NAD+ 1'-oxidoreductase | H+ + NADH + 2,5-Diamino-6-(5'-phosphoribosylamino)-4-pyrimidineone <=> NAD + 2,5-diamino-6-ribitylamino-4(3H)-pyrimidinone 5'-phosphate | cytosol | 1.1.1.302 | - | -
rxn10505_c0: 2,5-diamino-6-(5-phospho-D-ribitylamino)pyrimidin-4(3H)-one:NADP+ 1'-oxidoreductase | H+ + NADPH + 2,5-Diamino-6-(5'-phosphoribosylamino)-4-pyrimidineone <=> NADP + 2,5-diamino-6-ribitylamino-4(3H)-pyrimidinone 5'-phosphate | cytosol | 1.1.1.302 | - | -
rxn10506_c0: 2,5-diamino-6-ribitylamino-4(3H)-pyrimidinone 5'-phosphate deaminase | H2O + H+ + 2,5-diamino-6-ribitylamino-4(3H)-pyrimidinone 5'-phosphate => NH3 + 5-Amino-6--5-phosphoribitylaminouracil | cytosol | 3.5.4.26 | - | -
rxn05039_c0: pyrimidine phosphatase | H2O + 5-Amino-6--5-phosphoribitylaminouracil => Phosphate + 4--1-D-Ribitylamino-5-aminouracil | cytosol | 3.1.3.104 | - | -
rxn03080_c0: 5-amino-6-(D-ribitylamino)uracil butanedionetransferase | 4--1-D-Ribitylamino-5-aminouracil + 3-4-dihydroxy-2-butanone4-phosphate <=> 2 H2O + Phosphate + H+ + 6-7-Dimethyl-8--1-D-ribityllumazine | cytosol | 2.5.1.78 | NZ_CP033898_1_1130915_1131376 | -
rxn00048_c0: 6,7-Dimethyl-8-(1-D-ribityl)lumazine:6,7-dimethyl-8-(1-D-ribityl)lumazine 2,3-butanediyltransferase | H+ + 2 6-7-Dimethyl-8--1-D-ribityllumazine => Riboflavin + 4--1-D-Ribitylamino-5-aminouracil | cytosol | 2.5.1.9 | - | -
rxn00392_c0: ATP:riboflavin 5'-phosphotransferase | Riboflavin + ATP => H+ + ADP + FMN | cytosol | 2.7.1.26 | - | -
rxn00122_c0: ATP:FMN adenylyltransferase | ATP + FMN <=> PPi + FAD | cytosol | 2.7.7.2 | - | -
rxn05040_c0: D-ribulose 5-phosphate formate-lyase (L-3,4-dihydroxybutan-2-one 4-phosphate-forming) | D-Ribulose5-phosphate => H+ + Formate + 3-4-dihydroxy-2-butanone4-phosphate | cytosol | 4.1.99.12 | NZ_CP033898_1_1129636_1130874 | -

Genes: NZ_CP033898_1_1129636_1130874, NZ_CP033898_1_1130915_1131376